Protein homeostasis > ubiquitin-proteasome system > ubiquitin-fold protein conjugation > ubiquitin conjugation (ubiquitylation) > ubiquitin-conjugating E2 protein (UBC)
Carica papaya, MapMan bin assignment (PLAZA 5.0)

Identifier: 19.2.2.1.3
Parent bin: Protein homeostasis > ubiquitin-proteasome system > ubiquitin-fold protein conjugation > ubiquitin conjugation (ubiquitylation)

Genes assigned to this bin (13):
Cpa.g.sc124.23, Cpa.g.sc1258.4, Cpa.g.sc129.51, Cpa.g.sc161.24, Cpa.g.sc17.223, Cpa.g.sc183.20, Cpa.g.sc214.12, Cpa.g.sc25.198, Cpa.g.sc4.125, Cpa.g.sc6.185, Cpa.g.sc9.71, Cpa.g.sc92.55, Cpa.g.sc97.98
